AGORA2 Roseburia faecis ERR1022321: Glyoxylate and dicarboxylate metabolism
Organism: Roseburia faecis ERR1022321
3 reactions and 5 genes.

1. lacaldehyde reductase (S-propane-1,2-diol forming) (LCARS), EC 1.1.1.77
   H+ + (S)-lactaldehyde + NADH ⇌ (S)-propane-1,2-diol + NAD+  (cytosol)
   Genes: ERR1022321.contigs.RAST.CDS.2446

2. Phosphoglycolate Phosphatase (PGLYCP), EC 3.1.3.18
   2-phosphonatoglycolate(3-) + H2O → glycolate + phosphate  (cytosol)
   Genes: ERR1022321.contigs.RAST.CDS.2388 or ERR1022321.contigs.RAST.CDS.1896

3. L(+)-tartrate dehydratase (TARTD), EC 4.2.1.32
   L-tartrate → H2O + Oxaloacetate  (cytosol)
   Genes: ERR1022321.contigs.RAST.CDS.648 or ERR1022321.contigs.RAST.CDS.649